Pathway: Sulfur relay system - Thermococcus peptonophilus
KEGG pathway tpep04122
Organism: Thermococcus peptonophilus (Prokaryotes > Archaea > Methanobacteriota > Thermococcus)
Derived from the reference map by orthology, which does not show that the pathway is active here.
Only part of this genome's gene assignments is listed here.
Class: Genetic Information Processing > Folding, sorting and degradation

Ubiquitin and ubiquitin-like proteins (Ubls) are signalling messengers that control many cellular functions, such as cell proliferation, apoptosis, and DNA repair. It is suggested that Ub-protein modification evolved from prokaryotic sulfurtransfer systems. Molybdenum cofactor (Moco) and thiamin are sulfur-containing cofactors whose biosynthesis includes a key sulfur transfer step that uses unique sulfur carrier proteins, MoaD and ThiS. Ubiquitin, MoaD, and ThiS are all structurally related proteins whose C-termini are activated through adenylation by homologous E1-like enzymes. s2T biosynthesis may share similar chemistry with Moco and thiamin synthesis. In Saccharomyces cerevisiae, Urm1 and Uba4 function as part of a ubl protein conjugation system, though they have sequence homology to bacterial sulfur-transfer enzymes and the ability to function in sulfur transfer.

## Genes
A0127_00920: tRNA sulfurtransferase ThiI [K03151; EC 2.8.1.4]
A0127_02460: thiamine biosynthesis protein ThiI [K03151; EC 2.8.1.4]
A0127_02470: hypothetical protein [K03151; EC 2.8.1.4]
A0127_05470: molybdenum cofactor biosynthesis protein MoaE [K03635; EC 2.8.1.12]
A0127_02540: molybdenum cofactor biosynthesis protein MoaC [K03637; EC 4.6.1.17]
A0127_02015: molybdenum cofactor biosynthesis protein [K03638; EC 2.7.7.75]
A0127_04245: cyclic pyranopterin phosphate synthase MoaA [K03639; EC 4.1.99.22]
A0127_00925: molybdopterin biosynthesis protein MoeB [K21029; EC 2.7.7.80]
A0127_05480: adenylyltransferase [K21029; EC 2.7.7.80]
